One subsystem of EMBL GEMs Pseudovibrio axinellae DSM 24994, a genome-scale metabolic model of Pseudovibrio axinellae DSM 24994: 130 reactions and 98 genes.
The model file names no subsystems; reactions are grouped by the subsystem or pathway that their identifiers have in BiGG, VMH, KEGG or MetaCyc, so a group may be only a fragment of its pathway.

1. 1,2 diacylglycerol transport via flipping (periplasm to cytoplasm, n-C14:1)
   1,2-Diacyl-sn-glycerol (ditetradec-7-enoyl, n-C14:1) [periplasm] -> 1,2-Diacyl-sn-glycerol (ditetradec-7-enoyl, n-C14:1) [cytosol]

2. 1,2 diacylglycerol transport via flipping (periplasm to cytoplasm, n-C16:1)
   1,2-Diacyl-sn-glycerol (dihexadec-9-enoyl, n-C16:1) [periplasm] -> 1,2-Diacyl-sn-glycerol (dihexadec-9-enoyl, n-C16:1) [cytosol]

3. 2-Acyl-sn-glycero-3-phosphoglycerol (n-C12:0) transporter via facilitated diffusion (periplasm)
   2-Acyl-sn-glycero-3-phosphoglycerol (n-C12:0) [periplasm] -> 2-Acyl-sn-glycero-3-phosphoglycerol (n-C12:0) [cytosol]

4. 2-Acyl-sn-glycero-3-phosphoglycerol (n-C14:0) transporter via facilitated diffusion (periplasm)
   2-Acyl-sn-glycero-3-phosphoglycerol (n-C14:0) [periplasm] -> 2-Acyl-sn-glycero-3-phosphoglycerol (n-C14:0) [cytosol]

5. 2-Acyl-sn-glycero-3-phosphoglycerol (n-C14:1) transporter via facilitated diffusion (periplasm)
   2-Acyl-sn-glycero-3-phosphoglycerol (n-C14:1) [periplasm] -> 2-Acyl-sn-glycero-3-phosphoglycerol (n-C14:1) [cytosol]

6. 2-Acyl-sn-glycero-3-phosphoglycerol (n-C16:0) transporter via facilitated diffusion (periplasm)
   2-Acyl-sn-glycero-3-phosphoglycerol (n-C16:0) [periplasm] -> 2-Acyl-sn-glycero-3-phosphoglycerol (n-C16:0) [cytosol]

7. 2-Acyl-sn-glycero-3-phosphoglycerol (n-C16:1) transporter via facilitated diffusion (periplasm)
   2-Acyl-sn-glycero-3-phosphoglycerol (n-C16:1) [periplasm] -> 2-Acyl-sn-glycero-3-phosphoglycerol (n-C16:1) [cytosol]

8. 2-Acyl-sn-glycero-3-phosphoglycerol (n-C18:0) transporter via facilitated diffusion (periplasm)
   2-Acyl-sn-glycero-3-phosphoglycerol (n-C18:0) [periplasm] -> 2-Acyl-sn-glycero-3-phosphoglycerol (n-C18:0) [cytosol]

9. 2-Acyl-sn-glycero-3-phosphoglycerol (n-C18:1) transporter via facilitated diffusion (periplasm)
   2-Acyl-sn-glycero-3-phosphoglycerol (n-C18:1) [periplasm] -> 2-Acyl-sn-glycero-3-phosphoglycerol (n-C18:1) [cytosol]

10. D Glycerate 2 phosphate phosphate antiporter periplasm
   Phosphate [cytosol] + D-Glycerate 2-phosphate [periplasm] -> D-Glycerate 2-phosphate [cytosol] + Phosphate [periplasm]

11. 3,4DHBZ1t LPAREN pp RPAREN
   H+ [periplasm] + 3,4-Dihydroxybenzoate [periplasm] <-> H+ [cytosol] + 3,4-Dihydroxybenzoate [cytosol]

12. 3 Phospho D glycerate phosphate antiporter periplasm
   Phosphate [cytosol] + 3-Phospho-D-glycerate [periplasm] -> 3-Phospho-D-glycerate [cytosol] + Phosphate [periplasm]

13. 4 hydroxyphenylacetate transport in via proton symport periplasm
   H+ [periplasm] + 4-Hydroxyphenylacetate [periplasm] -> H+ [cytosol] + 4-Hydroxyphenylacetate [cytosol]
   Genes: WP_068010598.1

14. 4-hydroxy-L-threonine transport
   H+ [periplasm] + 4-Hydroxy-L-threonine [periplasm] <-> 4-Hydroxy-L-threonine [cytosol] + H+ [cytosol]

15. Cisaconitate transport periplasm
   Cis-Aconitate [periplasm] -> Cis-Aconitate [cytosol]

16. Acetate reversible transport via proton symport (periplasm)
   Acetate [periplasm] + H+ [periplasm] <-> Acetate [cytosol] + H+ [cytosol]
   Genes: WP_068006165.1

17. Na+/Acetate symport (periplasm)
   Acetate [periplasm] + Sodium [periplasm] <-> Acetate [cytosol] + Sodium [cytosol]
   Genes: WP_068006165.1

18. Adenosine transport in via proton symport (periplasm)
   Adenosine [periplasm] + H+ [periplasm] <-> Adenosine [cytosol] + H+ [cytosol]

19. D-alanyl-D-alanine (DalaDala) transport via ABC system (periplasm)
   ATP [cytosol] + H2O [cytosol] + D-Alanyl-D-alanine [periplasm] -> ADP [cytosol] + D-Alanyl-D-alanine [cytosol] + H+ [cytosol] + Phosphate [cytosol]
   Genes: (WP_068006711.1 and WP_068006717.1 and WP_068006723.1 and WP_068006725.1 and WP_082825632.1) or (WP_068007119.1 and WP_068007121.1 and WP_068007124.1 and WP_068007126.1 and WP_068007264.1)

20. L-alanine transport in via sodium symport (periplasm)
   L-Alanine [periplasm] + Sodium [periplasm] -> L-Alanine [cytosol] + Sodium [cytosol]
   Genes: WP_068002008.1

21. L-arabinose transport via proton symport (periplasm)
   L-Arabinose [periplasm] + H+ [periplasm] <-> L-Arabinose [cytosol] + H+ [cytosol]
   Genes: WP_068004835.1 or WP_074882195.1

22. Arsenite transporter via sodium antiport (periplasm)
   Arsenite [cytosol] + Sodium [periplasm] -> Sodium [cytosol] + Arsenite [periplasm]
   Genes: WP_068006567.1

23. Arsenite efflux via ATP hydrolysis (periplasm), EC 3.6.3.16
   Arsenite [cytosol] + ATP [cytosol] + H2O [cytosol] -> ADP [cytosol] + H+ [cytosol] + Phosphate [cytosol] + Arsenite [periplasm]
   Genes: WP_068003435.1

24. L-aspartate transport via ABC system (periplasm), EC 3.6.3.21
   ATP [cytosol] + H2O [cytosol] + L-Aspartate [periplasm] -> ADP [cytosol] + L-Aspartate [cytosol] + H+ [cytosol] + Phosphate [cytosol]
   Genes: WP_068000895.1 and WP_068000898.1 and WP_068000901.1 and WP_068001181.1

25. Butanol transport via proton symport (periplasm)
   H+ [periplasm] + Butanol [periplasm] <-> H+ [cytosol] + Butanol [cytosol]

26. Butyrate transport via proton symport, reversible (periplasm)
   Butyrate (n-C4:0) [periplasm] + H+ [periplasm] <-> Butyrate (n-C4:0) [cytosol] + H+ [cytosol]
   Genes: WP_068006165.1

27. Butyrate transport via sodium symport (periplasm)
   Butyrate (n-C4:0) [periplasm] + Sodium [periplasm] -> Butyrate (n-C4:0) [cytosol] + Sodium [cytosol]
   Genes: WP_068006165.1

28. Calcium transport via ABC system (periplasm), EC 3.6.3.8
   ATP [cytosol] + H2O [cytosol] + Calcium [periplasm] -> ADP [cytosol] + Calcium [cytosol] + H+ [cytosol] + Phosphate [cytosol]
   Genes: WP_068003320.1 or WP_068006573.1

29. L-Cysteinylglycine (Cys-Gly) transport via ABC system (periplasm)
   ATP [cytosol] + H2O [cytosol] + Cys-Gly [periplasm] -> ADP [cytosol] + Cys-Gly [cytosol] + H+ [cytosol] + Phosphate [cytosol]
   Genes: WP_068007119.1 and WP_068007121.1 and WP_068007124.1 and WP_068007126.1 and WP_068007264.1

30. CO2 transporter via diffusion (periplasm)
   CO2 [periplasm] <-> CO2 [cytosol]
   Genes: none (spontaneous)

31. D-carnitine transport via ABC system (periplasm)
   ATP [cytosol] + H2O [cytosol] + D-Carnitine [periplasm] -> ADP [cytosol] + D-Carnitine [cytosol] + H+ [cytosol] + Phosphate [cytosol]
   Genes: WP_068007871.1 and WP_068007916.1 and WP_068007919.1

32. D-carnitine outward transport (H+ antiport)
   D-Carnitine [periplasm] + H+ [periplasm] <-> D-Carnitine [cytosol] + H+ [cytosol]

33. D-alanine transport in via proton symport (periplasm)
   D-Alanine [periplasm] + H+ [periplasm] -> D-Alanine [cytosol] + H+ [cytosol]

34. Deoxy D ribose transport via proton symport periplasm
   H+ [periplasm] + Deoxyribose [periplasm] <-> H+ [cytosol] + Deoxyribose [cytosol]

35. 1-deoxy-d-xyluose transport
   H+ [periplasm] + 1-deoxy-D-xylulose [periplasm] -> 1-deoxy-D-xylulose [cytosol] + H+ [cytosol]

36. Ethanol reversible transport via diffusion (periplasm)
   Ethanol [periplasm] <-> Ethanol [cytosol]
   Genes: none (spontaneous)

37. Iron (II) transport via ABC system (GTP) (periplasm)
   GTP [cytosol] + H2O [cytosol] + Fe2+ [periplasm] -> Fe2+ [cytosol] + GDP [cytosol] + H+ [cytosol] + Phosphate [cytosol]
   Genes: WP_068005574.1

38. Iron (III) transport via ABC system (GTP) (periplasm)
   GTP [cytosol] + H2O [cytosol] + Fe3+ [periplasm] -> Fe3+ [cytosol] + GDP [cytosol] + H+ [cytosol] + Phosphate [cytosol]
   Genes: WP_068005574.1

39. Enterochelin transport2 via ABC system periplasm
   ATP [cytosol] + Enterochelin [cytosol] + H2O [cytosol] -> ADP [cytosol] + H+ [cytosol] + Phosphate [cytosol] + Enterochelin [periplasm]
   Genes: WP_074882182.1

40. Formamide transport
   Formamide [cytosol] <-> Formamide [periplasm]

41. D-galactose transport in via proton symport (periplasm)
   D-Galactose [periplasm] + H+ [periplasm] -> D-Galactose [cytosol] + H+ [cytosol]
   Genes: WP_074882195.1

42. D-glucose transport via ABC system (periplasm), EC 3.6.3.17
   ATP [cytosol] + H2O [cytosol] + D-Glucose [periplasm] -> ADP [cytosol] + D-Glucose [cytosol] + H+ [cytosol] + Phosphate [cytosol]
   Genes: WP_068010535.1 and WP_068010537.1 and WP_068010538.1 and WP_068010540.1

43. D-glucose transport in via proton symport (periplasm)
   D-Glucose [periplasm] + H+ [periplasm] -> D-Glucose [cytosol] + H+ [cytosol]
   Genes: WP_074882195.1

44. L-glutamate transport via ABC system (periplasm), EC 3.6.3.21
   ATP [cytosol] + H2O [cytosol] + L-Glutamate [periplasm] -> ADP [cytosol] + L-Glutamate [cytosol] + H+ [cytosol] + Phosphate [cytosol]
   Genes: WP_068000895.1 and WP_068000898.1 and WP_068000901.1 and WP_068001181.1

45. 4-aminobutyrate/glutamate antiport (periplasm)
   4-Aminobutanoate [cytosol] + L-Glutamate [periplasm] <-> L-Glutamate [cytosol] + 4-Aminobutanoate [periplasm]
   Genes: WP_068003556.1

46. Na+/glutamate symport (periplasm)
   L-Glutamate [periplasm] + Sodium [periplasm] -> L-Glutamate [cytosol] + Sodium [cytosol]
   Genes: WP_068005374.1

47. Glycine betaine transport via ABC system (periplasm)
   ATP [cytosol] + H2O [cytosol] + Glycine betaine [periplasm] -> ADP [cytosol] + Glycine betaine [cytosol] + H+ [cytosol] + Phosphate [cytosol]
   Genes: WP_068005013.1 and WP_068005015.1 and WP_068005285.1

48. Sn-Glycerol 3-phosphate transport via ABC system (periplasm), EC 3.6.3.20
   ATP [cytosol] + H2O [cytosol] + Glycerol 3-phosphate [periplasm] -> ADP [cytosol] + Glycerol 3-phosphate [cytosol] + H+ [cytosol] + Phosphate [cytosol]

49. Glycerol-3-phosphate : phosphate antiporter (periplasm)
   Phosphate [cytosol] + Glycerol 3-phosphate [periplasm] -> Glycerol 3-phosphate [cytosol] + Phosphate [periplasm]

50. Glycerol transport via channel (periplasm)
   Glycerol [cytosol] <-> Glycerol [periplasm]
   Genes: none (spontaneous)

51. Glycine transport in via sodium symport (periplasm)
   Glycine [periplasm] + Sodium [periplasm] -> Glycine [cytosol] + Sodium [cytosol]
   Genes: WP_068002008.1

52. H2O transport via diffusion (periplasm)
   H2O [periplasm] <-> H2O [cytosol]
   Genes: none (spontaneous)

53. H2s transport (periplasm)
   Hydrogen sulfide [cytosol] -> Hydrogen sulfide [periplasm]
   Genes: none (spontaneous)

54. Hexanoate transport via proton symport, reversible (periplasm)
   H+ [periplasm] + Hexanoate (n-C6:0) [periplasm] <-> H+ [cytosol] + Hexanoate (n-C6:0) [cytosol]

55. L-histidine transport via ABC system (periplasm), EC 3.6.3.21
   ATP [cytosol] + H2O [cytosol] + L-Histidine [periplasm] -> ADP [cytosol] + H+ [cytosol] + L-Histidine [cytosol] + Phosphate [cytosol]
   Genes: (WP_068000637.1 and WP_068010668.1) or (WP_068000895.1 and WP_068000898.1 and WP_068000901.1 and WP_068001181.1)

56. ICITt kt
   H+ [periplasm] + Isocitrate [periplasm] <-> H+ [cytosol] + Isocitrate [cytosol]

57. L-isoleucine transport via ABC system (periplasm)
   ATP [cytosol] + H2O [cytosol] + L-Isoleucine [periplasm] -> ADP [cytosol] + H+ [cytosol] + L-Isoleucine [cytosol] + Phosphate [cytosol]
   Genes: (WP_068000895.1 and WP_068000898.1 and WP_068000901.1 and WP_068001181.1) or (WP_068001902.1 and WP_068001905.1 and WP_068001908.1 and WP_068001910.1 and WP_068011243.1)

58. KDO(2)-lipid IV A transport via ABC system (periplasm)
   ATP [cytosol] + H2O [cytosol] + KDO(2)-lipid IV(A) [cytosol] -> ADP [cytosol] + H+ [cytosol] + Phosphate [cytosol] + KDO(2)-lipid IV(A) [periplasm]
   Genes: WP_068007179.1 or WP_068009555.1 or WP_082825575.1

59. Lactose transport via proton aniport (periplasm)
   Lactose [cytosol] + H+ [periplasm] -> H+ [cytosol] + Lactose [periplasm]
   Genes: WP_068002842.1

60. L-leucine transport via ABC system (periplasm)
   ATP [cytosol] + H2O [cytosol] + L-Leucine [periplasm] -> ADP [cytosol] + H+ [cytosol] + L-Leucine [cytosol] + Phosphate [cytosol]
   Genes: (WP_068000895.1 and WP_068000898.1 and WP_068000901.1 and WP_068001181.1) or (WP_068001902.1 and WP_068001905.1 and WP_068001908.1 and WP_068001910.1) or (WP_068001902.1 and WP_068001905.1 and WP_068001908.1 and WP_068001910.1 and WP_068011243.1)

61. Methanol reversible transport via diffusion (periplasm)
   Methanol [periplasm] <-> Methanol [cytosol]
   Genes: none (spontaneous)

62. L-methionine transport via ABC system (periplasm)
   ATP [cytosol] + H2O [cytosol] + L-Methionine [periplasm] -> ADP [cytosol] + H+ [cytosol] + L-Methionine [cytosol] + Phosphate [cytosol]
   Genes: (WP_068000637.1 and WP_068000640.1) or (WP_068000895.1 and WP_068000898.1 and WP_068000901.1 and WP_068001181.1)

63. Methanesulfonate transport via ABC system (periplasm)
   ATP [cytosol] + H2O [cytosol] + Methanesulfonate [periplasm] -> ADP [cytosol] + H+ [cytosol] + Methanesulfonate [cytosol] + Phosphate [cytosol]
   Genes: WP_068000590.1 and WP_068000594.1 and WP_068000597.1

64. Nitrate transport in via proton symport (periplasm)
   H+ [periplasm] + Nitrate [periplasm] -> H+ [cytosol] + Nitrate [cytosol]
   Genes: WP_068005537.1

65. Oxaloacetate transport via proton symport 2 H  periplasm
   2 H+ [periplasm] + Oxaloacetate [periplasm] -> 2 H+ [cytosol] + Oxaloacetate [cytosol]

66. Oxalate:Formate antiporter (periplasm)
   Formate [cytosol] + Oxalate [periplasm] <-> Oxalate [cytosol] + Formate [periplasm]
   Genes: WP_068001843.1

67. Phosphatidate transport via ABC system (n-C12:0, periplasm)
   ATP [cytosol] + H2O [cytosol] + 1,2-didodecanoyl-sn-glycerol 3-phosphate [cytosol] -> ADP [cytosol] + H+ [cytosol] + Phosphate [cytosol] + 1,2-didodecanoyl-sn-glycerol 3-phosphate [periplasm]
   Genes: WP_068007179.1 or WP_068009555.1 or WP_082825575.1

68. Phosphatidate transport via ABC system (n-C14:0, periplasm)
   ATP [cytosol] + H2O [cytosol] + 1,2-ditetradecanoyl-sn-glycerol 3-phosphate [cytosol] -> ADP [cytosol] + H+ [cytosol] + Phosphate [cytosol] + 1,2-ditetradecanoyl-sn-glycerol 3-phosphate [periplasm]
   Genes: WP_068007179.1 or WP_068009555.1 or WP_082825575.1

69. Phosphatidate transport via ABC system (n-C14:1, periplasm)
   ATP [cytosol] + H2O [cytosol] + 1,2-ditetradec-7-enoyl-sn-glycerol 3-phosphate [cytosol] -> ADP [cytosol] + H+ [cytosol] + Phosphate [cytosol] + 1,2-ditetradec-7-enoyl-sn-glycerol 3-phosphate [periplasm]
   Genes: WP_068007179.1 or WP_068009555.1 or WP_082825575.1

70. Phosphatidate transport via ABC system (n-C16:0, periplasm)
   ATP [cytosol] + H2O [cytosol] + 1,2-dihexadecanoyl-sn-glycerol 3-phosphate [cytosol] -> ADP [cytosol] + H+ [cytosol] + Phosphate [cytosol] + 1,2-dihexadecanoyl-sn-glycerol 3-phosphate [periplasm]
   Genes: WP_068007179.1 or WP_068009555.1 or WP_082825575.1

71. Phosphatidate transport via ABC system (n-C16:1, periplasm)
   ATP [cytosol] + H2O [cytosol] + 1,2-dihexadec-9-enoyl-sn-glycerol 3-phosphate [cytosol] -> ADP [cytosol] + H+ [cytosol] + Phosphate [cytosol] + 1,2-dihexadec-9-enoyl-sn-glycerol 3-phosphate [periplasm]
   Genes: WP_068007179.1 or WP_068009555.1 or WP_082825575.1

72. Phosphatidate transport via ABC system (n-C18:0, periplasm)
   ATP [cytosol] + H2O [cytosol] + 1,2-dioctadecanoyl-sn-glycerol 3-phosphate [cytosol] -> ADP [cytosol] + H+ [cytosol] + Phosphate [cytosol] + 1,2-dioctadecanoyl-sn-glycerol 3-phosphate [periplasm]
   Genes: WP_068007179.1 or WP_068009555.1 or WP_082825575.1

73. Phosphatidate transport via ABC system (n-C18:1, periplasm)
   ATP [cytosol] + H2O [cytosol] + 1,2-dioctadec-11-enoyl-sn-glycerol 3-phosphate [cytosol] -> ADP [cytosol] + H+ [cytosol] + Phosphate [cytosol] + 1,2-dioctadec-11-enoyl-sn-glycerol 3-phosphate [periplasm]
   Genes: WP_068007179.1 or WP_068009555.1 or WP_082825575.1

74. Phenylacetic acid transport via sodium symport MSF
   Sodium [periplasm] + Phenylacetic acid [periplasm] <-> Sodium [cytosol] + Phenylacetic acid [cytosol]

75. Phosphatidylethanolamine transport via ABC system (n-C12:0, periplasm)
   ATP [cytosol] + H2O [cytosol] + Phosphatidylethanolamine (didodecanoyl, n-C12:0) [cytosol] -> ADP [cytosol] + H+ [cytosol] + Phosphate [cytosol] + Phosphatidylethanolamine (didodecanoyl, n-C12:0) [periplasm]
   Genes: WP_068007179.1 or WP_068009555.1 or WP_082825575.1

76. Phosphatidylethanolamine transport via ABC system (n-C14:0, periplasm)
   ATP [cytosol] + H2O [cytosol] + Phosphatidylethanolamine (ditetradecanoyl, n-C14:0) [cytosol] -> ADP [cytosol] + H+ [cytosol] + Phosphate [cytosol] + Phosphatidylethanolamine (ditetradecanoyl, n-C14:0) [periplasm]
   Genes: WP_068007179.1 or WP_068009555.1 or WP_082825575.1

77. Phosphatidylethanolamine transport via ABC system (n-C14:1, periplasm)
   ATP [cytosol] + H2O [cytosol] + Phosphatidylethanolamine (ditetradec-7-enoyl, n-C14:1) [cytosol] -> ADP [cytosol] + H+ [cytosol] + Phosphate [cytosol] + Phosphatidylethanolamine (ditetradec-7-enoyl, n-C14:1) [periplasm]
   Genes: WP_068007179.1 or WP_068009555.1 or WP_082825575.1

78. Phosphatidylethanolamine transport via ABC system (n-C16:0, periplasm)
   ATP [cytosol] + H2O [cytosol] + Phosphatidylethanolamine (dihexadecanoyl, n-C16:0) [cytosol] -> ADP [cytosol] + H+ [cytosol] + Phosphate [cytosol] + Phosphatidylethanolamine (dihexadecanoyl, n-C16:0) [periplasm]
   Genes: WP_068007179.1 or WP_068009555.1 or WP_082825575.1

79. Phosphatidylethanolamine transport via ABC system (n-C16:1, periplasm)
   ATP [cytosol] + H2O [cytosol] + Phosphatidylethanolamine (dihexadec-9enoyl, n-C16:1) [cytosol] -> ADP [cytosol] + H+ [cytosol] + Phosphate [cytosol] + Phosphatidylethanolamine (dihexadec-9enoyl, n-C16:1) [periplasm]
   Genes: WP_068007179.1 or WP_068009555.1 or WP_082825575.1

80. Phosphatidylethanolamine transport via ABC system (n-C18:0, periplasm)
   ATP [cytosol] + H2O [cytosol] + Phosphatidylethanolamine (dioctadecanoyl, n-C18:0) [cytosol] -> ADP [cytosol] + H+ [cytosol] + Phosphate [cytosol] + Phosphatidylethanolamine (dioctadecanoyl, n-C18:0) [periplasm]
   Genes: WP_068007179.1 or WP_068009555.1 or WP_082825575.1

81. Phosphatidylethanolamine transport via ABC system (n-C18:1, periplasm)
   ATP [cytosol] + H2O [cytosol] + Phosphatidylethanolamine (dioctadec-11-enoyl, n-C18:1) [cytosol] -> ADP [cytosol] + H+ [cytosol] + Phosphate [cytosol] + Phosphatidylethanolamine (dioctadec-11-enoyl, n-C18:1) [periplasm]
   Genes: WP_068007179.1 or WP_068009555.1 or WP_082825575.1

82. Phosphatidylglycerol transport via ABC system (n-C12:0, periplasm)
   ATP [cytosol] + H2O [cytosol] + Phosphatidylglycerol (didodecanoyl, n-C12:0) [cytosol] -> ADP [cytosol] + H+ [cytosol] + Phosphate [cytosol] + Phosphatidylglycerol (didodecanoyl, n-C12:0) [periplasm]
   Genes: WP_068007179.1 or WP_068009555.1 or WP_082825575.1

83. Phosphatidylglycerol transport via ABC system (n-C14:0, periplasm)
   ATP [cytosol] + H2O [cytosol] + Phosphatidylglycerol (ditetradecanoyl, n-C14:0) [cytosol] -> ADP [cytosol] + H+ [cytosol] + Phosphate [cytosol] + Phosphatidylglycerol (ditetradecanoyl, n-C14:0) [periplasm]
   Genes: WP_068007179.1 or WP_068009555.1 or WP_082825575.1

84. Phosphatidylglycerol transport via ABC system (n-C14:1, periplasm)
   ATP [cytosol] + H2O [cytosol] + Phosphatidylglycerol (ditetradec-7-enoyl, n-C14:1) [cytosol] -> ADP [cytosol] + H+ [cytosol] + Phosphate [cytosol] + Phosphatidylglycerol (ditetradec-7-enoyl, n-C14:1) [periplasm]
   Genes: WP_068007179.1 or WP_068009555.1 or WP_082825575.1

85. Phosphatidylglycerol transport via ABC system (n-C16:0, periplasm)
   ATP [cytosol] + H2O [cytosol] + Phosphatidylglycerol (dihexadecanoyl, n-C16:0) [cytosol] -> ADP [cytosol] + H+ [cytosol] + Phosphate [cytosol] + Phosphatidylglycerol (dihexadecanoyl, n-C16:0) [periplasm]
   Genes: WP_068007179.1 or WP_068009555.1 or WP_082825575.1

86. Phosphatidylglycerol transport via ABC system (n-C16:1, periplasm)
   ATP [cytosol] + H2O [cytosol] + Phosphatidylglycerol (dihexadec-9-enoyl, n-C16:1) [cytosol] -> ADP [cytosol] + H+ [cytosol] + Phosphate [cytosol] + Phosphatidylglycerol (dihexadec-9-enoyl, n-C16:1) [periplasm]
   Genes: WP_068007179.1 or WP_068009555.1 or WP_082825575.1

87. Phosphatidylglycerol transport via ABC system (n-C18:0, periplasm)
   ATP [cytosol] + H2O [cytosol] + Phosphatidylglycerol (dioctadecanoyl, n-C18:0) [cytosol] -> ADP [cytosol] + H+ [cytosol] + Phosphate [cytosol] + Phosphatidylglycerol (dioctadecanoyl, n-C18:0) [periplasm]
   Genes: WP_068007179.1 or WP_068009555.1 or WP_082825575.1

88. Phosphatidylglycerol transport via ABC system (n-C18:1, periplasm)
   ATP [cytosol] + H2O [cytosol] + Phosphatidylglycerol (dioctadec-11-enoyl, n-C18:1) [cytosol] -> ADP [cytosol] + H+ [cytosol] + Phosphate [cytosol] + Phosphatidylglycerol (dioctadec-11-enoyl, n-C18:1) [periplasm]
   Genes: WP_068007179.1 or WP_068009555.1 or WP_082825575.1

89. Phosphatidylglycerophosphate transport via ABC system (n-C12:0, periplasm)
   ATP [cytosol] + H2O [cytosol] + Phosphatidylglycerophosphate (didodecanoyl, n-C12:0) [cytosol] -> ADP [cytosol] + H+ [cytosol] + Phosphate [cytosol] + Phosphatidylglycerophosphate (didodecanoyl, n-C12:0) [periplasm]
   Genes: WP_068007179.1 or WP_068009555.1 or WP_082825575.1

90. Phosphatidylglycerophosphate transport via ABC system (n-C14:0, periplasm)
   ATP [cytosol] + H2O [cytosol] + Phosphatidylglycerophosphate (ditetradecanoyl, n-C14:0) [cytosol] -> ADP [cytosol] + H+ [cytosol] + Phosphate [cytosol] + Phosphatidylglycerophosphate (ditetradecanoyl, n-C14:0) [periplasm]
   Genes: WP_068007179.1 or WP_068009555.1 or WP_082825575.1

91. Phosphatidylglycerophosphate transport via ABC system (n-C14:1, periplasm)
   ATP [cytosol] + H2O [cytosol] + Phosphatidylglycerophosphate (ditetradec-7-enoyl, n-C14:1) [cytosol] -> ADP [cytosol] + H+ [cytosol] + Phosphate [cytosol] + Phosphatidylglycerophosphate (ditetradec-7-enoyl, n-C14:1) [periplasm]
   Genes: WP_068007179.1 or WP_068009555.1 or WP_082825575.1

92. Phosphatidylglycerophosphate transport via ABC system (n-C16:0, periplasm)
   ATP [cytosol] + H2O [cytosol] + Phosphatidylglycerophosphate (dihexadecanoyl, n-C16:0) [cytosol] -> ADP [cytosol] + H+ [cytosol] + Phosphate [cytosol] + Phosphatidylglycerophosphate (dihexadecanoyl, n-C16:0) [periplasm]
   Genes: WP_068007179.1 or WP_068009555.1 or WP_082825575.1

93. Phosphatidylglycerophosphate transport via ABC system (n-C16:1, periplasm)
   ATP [cytosol] + H2O [cytosol] + Phosphatidylglycerophosphate (dihexadec-9-enoyl, n-C16:1) [cytosol] -> ADP [cytosol] + H+ [cytosol] + Phosphate [cytosol] + Phosphatidylglycerophosphate (dihexadec-9-enoyl, n-C16:1) [periplasm]
   Genes: WP_068007179.1 or WP_068009555.1 or WP_082825575.1

94. Phosphatidylglycerophosphate transport via ABC system (n-C18:0, periplasm)
   ATP [cytosol] + H2O [cytosol] + Phosphatidylglycerophosphate (dioctadecanoyl, n-C18:0) [cytosol] -> ADP [cytosol] + H+ [cytosol] + Phosphate [cytosol] + Phosphatidylglycerophosphate (dioctadecanoyl, n-C18:0) [periplasm]
   Genes: WP_068007179.1 or WP_068009555.1 or WP_082825575.1

95. Phosphatidylglycerophosphate transport via ABC system (n-C18:1, periplasm)
   ATP [cytosol] + H2O [cytosol] + Phosphatidylglycerophosphate (dioctadec-11-enoyl, n-C18:1) [cytosol] -> ADP [cytosol] + H+ [cytosol] + Phosphate [cytosol] + Phosphatidylglycerophosphate (dioctadec-11-enoyl, n-C18:1) [periplasm]
   Genes: WP_068007179.1 or WP_068009555.1 or WP_082825575.1

96. Inorganic diphosphatase (one proton translocation) (periplasm), EC 3.6.1.1
   H2O [cytosol] + Diphosphate [cytosol] -> 2 Phosphate [cytosol] + H+ [periplasm]
   Genes: WP_068008372.1

97. H+/Propionate symporter (periplasm)
   H+ [periplasm] + Propionate (n-C3:0) [periplasm] -> H+ [cytosol] + Propionate (n-C3:0) [cytosol]
   Genes: WP_068006165.1

98. Na+/Propionate symporter (periplasm)
   Sodium [periplasm] + Propionate (n-C3:0) [periplasm] -> Sodium [cytosol] + Propionate (n-C3:0) [cytosol]
   Genes: WP_068006165.1

99. 3-phenylpropionate transport via proton symport, reversible (periplasm)
   H+ [periplasm] + Phenylpropanoate [periplasm] <-> H+ [cytosol] + Phenylpropanoate [cytosol]
   Genes: WP_082825551.1

100. L-proline transport via ABC system (periplasm)
   ATP [cytosol] + H2O [cytosol] + L-Proline [periplasm] -> ADP [cytosol] + H+ [cytosol] + Phosphate [cytosol] + L-Proline [cytosol]
   Genes: (WP_068005013.1 and WP_068005015.1 and WP_068005285.1) or (WP_068007871.1 and WP_068007916.1 and WP_068007919.1) or (WP_068000895.1 and WP_068000898.1 and WP_068000901.1 and WP_068001181.1)

101. L-Prolinylglycine (Pro-Gly) transport via ABC system (periplasm)
   ATP [cytosol] + H2O [cytosol] + L-Prolinylglycine [periplasm] -> ADP [cytosol] + H+ [cytosol] + Phosphate [cytosol] + L-Prolinylglycine [cytosol]
   Genes: WP_068007119.1 and WP_068007121.1 and WP_068007124.1 and WP_068007126.1 and WP_068007264.1

102. Putrescine transport via ABC system (periplasm), EC 3.6.3.31
   ATP [cytosol] + H2O [cytosol] + Putrescine [periplasm] -> ADP [cytosol] + H+ [cytosol] + Phosphate [cytosol] + Putrescine [cytosol]
   Genes: WP_068004780.1 or (WP_068010079.1 and WP_068010101.1 and WP_068011228.1 and WP_082825770.1) or (WP_068010101.1 and WP_068011221.1 and WP_068011228.1 and WP_082825770.1) or (WP_068010101.1 and WP_068011225.1 and WP_068011228.1 and WP_082825770.1)

103. Pyruvate reversible transport via proton symport (periplasm)
   H+ [periplasm] + Pyruvate [periplasm] <-> H+ [cytosol] + Pyruvate [cytosol]
   Genes: WP_068006165.1

104. Pyruvate transport via sodium symport
   Sodium [periplasm] + Pyruvate [periplasm] -> Sodium [cytosol] + Pyruvate [cytosol]
   Genes: WP_068006165.1

105. D-ribose transport via ABC system (periplasm), EC 3.6.3.17
   ATP [cytosol] + H2O [cytosol] + D-Ribose [periplasm] -> ADP [cytosol] + H+ [cytosol] + Phosphate [cytosol] + D-Ribose [cytosol]
   Genes: WP_068000557.1 or (WP_068009662.1 and WP_068009665.1 and WP_068009667.1 and WP_068009669.1)

106. Salmochelin S4 transport via ABC system periplasm
   ATP [cytosol] + H2O [cytosol] + Salmochelin-S4 [cytosol] -> ADP [cytosol] + H+ [cytosol] + Phosphate [cytosol] + Salmochelin-S4 [periplasm]
   Genes: WP_074882182.1

107. L-serine reversible transport via proton symport (periplasm)
   H+ [periplasm] + L-Serine [periplasm] <-> H+ [cytosol] + L-Serine [cytosol]
   Genes: WP_068009617.1

108. D Tartrate facilitated transport periplasm
   D-tartrate [periplasm] <-> D-tartrate [cytosol]

109. Taurine transport via ABC system (periplasm), EC 3.6.3.36
   ATP [cytosol] + H2O [cytosol] + Taurine [periplasm] -> ADP [cytosol] + H+ [cytosol] + Phosphate [cytosol] + Taurine [cytosol]
   Genes: WP_068000590.1 and WP_068000594.1 and WP_068000597.1

110. L-threonine transport via ABC system (periplasm)
   ATP [cytosol] + H2O [cytosol] + L-Threonine [periplasm] -> ADP [cytosol] + H+ [cytosol] + Phosphate [cytosol] + L-Threonine [cytosol]
   Genes: WP_068001902.1 and WP_068001905.1 and WP_068001908.1 and WP_068001910.1 and WP_068011243.1

111. L-tryptophan reversible transport via proton symport (periplasm)
   H+ [periplasm] + L-Tryptophan [periplasm] <-> H+ [cytosol] + L-Tryptophan [cytosol]
   Genes: WP_068000829.1 or WP_068005848.1 or WP_068006917.1

112. L-tyrosine reversible transport via proton symport (periplasm)
   H+ [periplasm] + L-Tyrosine [periplasm] <-> H+ [cytosol] + L-Tyrosine [cytosol]
   Genes: WP_068005848.1

113. UHBZ1t LPAREN pp RPAREN
   H+ [periplasm] + 4-Hydroxybenzoate [periplasm] <-> 4-Hydroxybenzoate [cytosol] + H+ [cytosol]

114. Urea transport via facilitate diffusion (periplasm)
   Urea [periplasm] <-> Urea [cytosol]

115. L-valine transport via ABC system (periplasm)
   ATP [cytosol] + H2O [cytosol] + L-Valine [periplasm] -> ADP [cytosol] + H+ [cytosol] + Phosphate [cytosol] + L-Valine [cytosol]
   Genes: (WP_068000895.1 and WP_068000898.1 and WP_068000901.1 and WP_068001181.1) or (WP_068001902.1 and WP_068001905.1 and WP_068001908.1 and WP_068001910.1 and WP_068011243.1)

116. L-arginine transport via ABC system (periplasm), EC 3.6.3.21
   ATP [cytosol] + H2O [cytosol] + L-Arginine [periplasm] -> ADP [cytosol] + L-Arginine [cytosol] + H+ [cytosol] + Phosphate [cytosol]
   Genes: (WP_068000637.1 and WP_068010668.1) or (WP_068000895.1 and WP_068000898.1 and WP_068000901.1 and WP_068001181.1)

117. L-arginine transport out via proton antiport (cytoplasm to periplasm)
   L-Arginine [cytosol] + H+ [periplasm] -> H+ [cytosol] + L-Arginine [periplasm]
   Genes: WP_068010029.1

118. Arsenate reversible transport via symport (periplasm)
   H+ [periplasm] + Arsenate [periplasm] <-> Arsenate [cytosol] + H+ [cytosol]

119. Arsenate transporter via sodium antiport (periplasm)
   Arsenate [cytosol] + Sodium [periplasm] -> Sodium [cytosol] + Arsenate [periplasm]
   Genes: WP_068006567.1

120. L-cysteine export via ABC system (cytoplasm to periplasm), EC 3.6.3.21
   ATP [cytosol] + L-Cysteine [cytosol] + H2O [cytosol] -> ADP [cytosol] + H+ [cytosol] + Phosphate [cytosol] + L-Cysteine [periplasm]
   Genes: WP_068003277.1 and WP_068003280.1

121. L-cysteine uptake via ABC system (periplasm), EC 3.6.3.21
   ATP [cytosol] + H2O [cytosol] + L-Cysteine [periplasm] -> ADP [cytosol] + L-Cysteine [cytosol] + H+ [cytosol] + Phosphate [cytosol]
   Genes: WP_068003605.1 and WP_068003608.1 and WP_068003610.1

122. L-cysteine export via facilitated transport
   L-Cysteine [cytosol] -> L-Cysteine [periplasm]
   Genes: WP_068010056.1 or WP_074882141.1 or WP_082825669.1

123. D-arabinose transport via proton symport (periplasm)
   H+ [periplasm] + D Arabinose [periplasm] -> H+ [cytosol] + D Arabinose [cytosol]
   Genes: WP_068004835.1 or WP_074882195.1

124. D-arabinose transport via proton antiport (periplasm)
   H+ [periplasm] + D Arabinose [cytosol] -> H+ [cytosol] + D Arabinose [periplasm]
   Genes: WP_068009672.1

125. Glutathione export via ABC system (cytoplasm to periplasm)
   ATP [cytosol] + Reduced glutathione [cytosol] + H2O [cytosol] -> ADP [cytosol] + H+ [cytosol] + Phosphate [cytosol] + Reduced glutathione [periplasm]
   Genes: WP_068003277.1 and WP_068003280.1

126. Reduced glutathione via ABC system (periplasm)
   ATP [cytosol] + H2O [cytosol] + Reduced glutathione [periplasm] -> ADP [cytosol] + Reduced glutathione [cytosol] + H+ [cytosol] + Phosphate [cytosol]
   Genes: (WP_068003168.1 and WP_068003787.1 and WP_068010544.1 and WP_068010546.1) or (WP_068003168.1 and WP_068010544.1 and WP_068010546.1 and WP_068010725.1) or (WP_068003259.1 and WP_068005168.1 and WP_068010544.1 and WP_068010546.1) or (WP_068005168.1 and WP_068010544.1 and WP_068010546.1 and WP_068010725.1)

127. Indole transport via proton symport, irreversible (periplasm)
   H+ [cytosol] + Indole [cytosol] -> H+ [periplasm] + Indole [periplasm]
   Genes: WP_068007021.1 or WP_082825610.1 or (WP_068005394.1 and WP_082825610.1) or (WP_068000960.1 and WP_068005394.1 and WP_082825610.1)

128. Indole transport via proton symport, reversible (periplasm)
   H+ [periplasm] + Indole [periplasm] <-> H+ [cytosol] + Indole [cytosol]
   Genes: WP_068006917.1

129. L-lysine transport via ABC system (periplasm), EC 3.6.3.21
   ATP [cytosol] + H2O [cytosol] + L-Lysine [periplasm] -> ADP [cytosol] + H+ [cytosol] + L-Lysine [cytosol] + Phosphate [cytosol]
   Genes: (WP_068000637.1 and WP_068010668.1) or (WP_068001089.1 and WP_068009102.1 and WP_068010247.1 and WP_068010255.1)

130. L-lysine transport out via proton antiport (cytoplasm to periplasm)
   L-Lysine [cytosol] + H+ [periplasm] -> H+ [cytosol] + L-Lysine [periplasm]
   Genes: WP_068010029.1 or WP_068010100.1

Subsystem: Transport, Inner Membrane